Adenosylcobalamin biosynthesis in Aequorivita aquimaris

Class: Cofactor biosynthesis. Proteins placed by automatic annotation (unreviewed entries).

Sub-pathway: adenosylcobalamin from cob(II)yrinate a,c-diamide
Step 2 of 7: corrinoid adenosyltransferase (EC 2.5.1.17). Genes: LS48_08965 (A0A137RGR4)
  2 cob(II)alamin + reduced [electron-transfer flavoprotein] + 2 ATP = 2 adenosylcob(III)alamin + 2 triphosphate + oxidized [electron-transfer flavoprotein] + 3 H(+) [RHEA:28671]
  2 cob(II)yrinate a,c diamide + reduced [electron-transfer flavoprotein] + 2 ATP = 2 adenosylcob(III)yrinate a,c-diamide + 2 triphosphate + oxidized [electron-transfer flavoprotein] + 3 H(+) [RHEA:11528]
